A KEGG organism pathway
Organism: Corynebacterium pseudotuberculosis Ft_2193/67 (Prokaryotes > Bacteria > Actinomycetota > Corynebacterium)
Derived from the reference map by orthology, which does not show that the pathway is active here.

Reactions
Glutathione => Glutathione disulfide. Hydrogen peroxide + 2 Glutathione <=> Glutathione disulfide + 2 H2O (R00274, EC 1.11.1.9). Catalysed by glutathione peroxidase: CPTC_01087.
Cys-Gly => Glycine + L-Cysteine. Cys-Gly + H2O <=> L-Cysteine + Glycine (R00899, EC 3.4.11.1, 3.4.11.2). Catalysed by leucyl aminopeptidase: CPTC_02016; aminopeptidase N: CPTC_02204.
R-S-Cysteinylglycine => S-Substituted L-cysteine + Glycine. R-S-Cysteinylglycine + H2O <=> S-Substituted L-cysteine + Glycine (R04951, EC 3.4.11.1, 3.4.11.2). Catalysed by leucyl aminopeptidase: CPTC_02016; aminopeptidase N: CPTC_02204.
NADP+ => NADPH. Isocitrate + NADP+ <=> 2-Oxoglutarate + CO2 + NADPH + H+ (R00267, EC 1.1.1.42). Catalysed by isocitrate dehydrogenase: CPTC_00191.
NADP+ => NADPH. 6-Phospho-D-gluconate + NADP+ <=> D-Ribulose 5-phosphate + CO2 + NADPH + H+ (R01528, EC 1.1.1.44). Catalysed by 6-phosphogluconate dehydrogenase: CPTC_01566.
NADP+ => NADPH. beta-D-Glucose 6-phosphate + NADP+ <=> D-Glucono-1,5-lactone 6-phosphate + NADPH + H+ (R02736, EC 1.1.1.363, 1.1.1.49). Catalysed by glucose-6-phosphate 1-dehydrogenase: CPTC_01664.

Compounds on the reference map, across all species
NADPH; NADP+; Acetyl-CoA; L-Glutamate; Glycine; Glutathione; Ascorbate; L-Ornithine; L-Cysteine; Glutathione disulfide; Putrescine; L-Amino acid; Spermidine; gamma-L-Glutamyl-L-cysteine; Spermine; RX; Cys-Gly; Cadaverine; 5-Oxoproline; Trypanothione; R-S-Glutathione; Trypanothione disulfide; Bis-gamma-glutamylcystine; (5-L-Glutamyl)-L-amino acid; Dehydroascorbate; S-Substituted L-cysteine; S-Substituted N-acetyl-L-cysteine; R-S-Cysteinylglycine; Glutathionylspermidine; Glutathionylspermine; Bis(glutathionyl)spermine; Bis(glutathionyl)spermine disulfide; Aminopropylcadaverine; Glutathionylaminopropylcadaverine; Homotrypanothione; Homotrypanothione disulfide; Tryparedoxin; Tryparedoxin disulfide

The pathway described above: Glutathione metabolism - Corynebacterium pseudotuberculosis Ft_2193/67
KEGG pathway cpsf00480
Class: Metabolism > Metabolism of other amino acids

Related pathways
Arginine biosynthesis; Alanine, aspartate and glutamate metabolism; Cysteine and methionine metabolism; Taurine and hypotaurine metabolism; Cyanoamino acid metabolism
